Organism: Streptomyces himalayensis subsp. aureolus. Proteins placed by automatic annotation (unreviewed entries).

Member: trehalose-phosphatase (EC 3.1.3.12). Genes: otsB (H1V43_31990, A0A7W2D745)
  alpha,alpha-trehalose 6-phosphate + H2O = alpha,alpha-trehalose + phosphate [RHEA:23420]
Other members. Genes: treZ (H1V43_09230, A0A7W2CZ15)

Pathway: trehalose biosynthesis (glycan biosynthesis) in Streptomyces himalayensis subsp. aureolus.
